L-threonine degradation via oxydo-reductase pathway in Niastella populi

Class: Amino-acid degradation. Proteins placed by automatic annotation (unreviewed entries).

Sub-pathway: glycine from L-threonine
Step 2 of 2: glycine C-acetyltransferase (EC 2.3.1.29). Genes: kbl (A4R26_10415, A0A1V9GB59)
  glycine + acetyl-CoA = (2S)-2-amino-3-oxobutanoate + CoA [RHEA:20736]
